AGORA2 Capnocytophaga leadbetteri DSM 22902: Aminosugar metabolism
Organism: Capnocytophaga leadbetteri DSM 22902
10 reactions and 15 genes.

- N-acetylneuraminate => N-acetyl-D-mannosamine + Pyruvate in the cytosol. N-Acetylneuraminate lyase (EC 4.1.3.3), encoded by C8P65_RS06600.
- N-acetyl-D-glucosamine <=> N-acetyl-D-mannosamine in the cytosol. N-Acetylglucosamine 2-Epimerase (EC 5.1.3.8), encoded by C8P65_RS06615.
- N,N-diacetylchitobiose + Water <=> 2 N-acetyl-D-glucosamine in the cytosol. Hexosaminidase (EC 3.2.1.52), encoded by C8P65_RS07085 or C8P65_RS09125 or C8P65_RS04505 or C8P65_RS10855 or C8P65_RS10085 or C8P65_RS03295.
- CDPglucose => CDP-4-dehydro-6-deoxy-D-glucose + Water in the cytosol. CDPglucose 4,6-hydro-lyase (EC 4.2.1.45), encoded by rfbG.
- N-Acetyl-D-glucosamine 1-phosphate + proton + UTP => Diphosphate + UDP-N-acetyl-alpha-D-glucosamine(2-) in the cytosol. UDP-N-Acetylglucosamine Diphosphorylase (EC 2.7.7.23), no gene assigned.
- UDP-N-acetyl-alpha-D-glucosamine(2-) <=> UDP-N-acetyl-D-galactosamine(2-) in the cytosol. UDP-N-Acetylglucosamine 4-Epimerase (EC 5.1.3.7), encoded by galE or C8P65_RS09540.
- (R)-3-Hydroxytetradecanoyl-[acyl-carrier protein] + UDP-N-acetyl-alpha-D-glucosamine(2-) <=> acyl carrier protein + UDP-3-O-(3-hydroxytetradecanoyl)-N-acetylglucosamine in the cytosol. UDP-N-acetylglucosamine acyltransferase (EC 2.3.1.129), encoded by lpxA.
- Phosphoenolpyruvate + UDP-N-acetyl-alpha-D-glucosamine(2-) <=> hydrogenphosphate + UDP-N-acetyl-3-O-(1-carboxyvinyl)-D-glucosamine in the cytosol. UDP-N-acetylglucosamine 1-carboxyvinyltransferase (EC 2.5.1.7), encoded by murA.
- D-Glucosamine 6-phosphate + Water => D-Fructose 6-phosphate + Ammonium in the cytosol. Glucosamine-6-Phosphate Deaminase (EC 3.5.99.6), encoded by nagB.
- D-Fructose 6-phosphate + L-glutamine => D-Glucosamine 6-phosphate + L-glutamate in the cytosol. Glutamine-Fructose-6-Phosphate Transaminase (EC 2.6.1.16), encoded by glmS.